Haus6
Organism: Rattus norvegicus (translated from human by orthology)
Evidence: text mining, prediction, high-throughput screens or automatic expansion of pathway diagrams; not curated as such by hand
Identifier: A0A0G2K4Y6

Text-mined or predicted regulation:
Transcription factors without a cited paper, each regulates transcription of Haus6: A0A8I5ZMQ8, E2f4, Ets1, Gata3, Mitf, Tfap2c [PAZAR, DoRothEA confidence D]